# Cell wall organisation > cell wall hydroxycinnamic acids

Organism: Triticum turgidum
Source: MapMan bin assignment (PLAZA 5.0)

Cell wall organisation > cell wall hydroxycinnamic acids > hydroxycinnamaldehyde dehydrogenase (7):
TRITD1Bv1G174500, TRITD7Av1G199680, TRITD1Av1G185980, TRITD3Bv1G231640, TRITD7Bv1G146630, TRITD3Av1G239340, TRITD7Av1G199670

Identifier: 21.5
Parent bin: Cell wall organisation
Child terms with annotated genes: Cell wall organisation > cell wall hydroxycinnamic acids > hydroxycinnamaldehyde dehydrogenase (7)
